Organism: Candidatus Nitrosoglobus terrae TAO100, genome GCF_002356115.1 (Gammaproteobacteria); 1 of 2 orthologous groups of one pathway present.

- AsnB, Asparagine synthetase B (glutamine-hydrolyzing) (COG0367; EC 6.3.5.4): TAO_RS06250 (WP_096527109.1, 626 aa), TAO_RS06290 (WP_096527116.1, 646 aa)
Not found in this genome: AsnA (COG2502)

Pathway or system: Asparagine biosynthesis.
